Molybdopterin biosynthesis in Alkalispirillum mobile

Class: Cofactor biosynthesis. Proteins placed by automatic annotation (unreviewed entries).

Member: molybdopterin synthase (EC 2.8.1.12). Genes: DFR31_0389 (A0A498CDG1)
  2 [molybdopterin-synthase sulfur-carrier protein]-C-terminal-Gly-aminoethanethioate + cyclic pyranopterin phosphate + H2O = molybdopterin + 2 [molybdopterin-synthase sulfur-carrier protein]-C-terminal Gly-Gly + 2 H(+) [RHEA:26333]
Member: molybdopterin molybdotransferase (EC 2.10.1.1). Genes: DFR31_2369 (A0A498BTN5), DFR31_2370 (A0A498BXF6), DFR31_0134 (A0A498C2L2)
  adenylyl-molybdopterin + molybdate = Mo-molybdopterin + AMP + H(+) [RHEA:35047]
Member: GTP 3',8-cyclase (EC 4.1.99.22). Genes: moaA (DFR31_0136, A0A498C7Y6)
  GTP + AH2 + S-adenosyl-L-methionine = (8S)-3',8-cyclo-7,8-dihydroguanosine 5'-triphosphate + 5'-deoxyadenosine + L-methionine + A + H(+) [RHEA:49576]
Member: cyclic pyranopterin monophosphate synthase (EC 4.6.1.17). Genes: moaC (DFR31_0180, A0A498C5N3)
  (8S)-3',8-cyclo-7,8-dihydroguanosine 5'-triphosphate = cyclic pyranopterin phosphate + diphosphate [RHEA:49580]
Other members. Genes: DFR31_2408 (A0A498C3N9)
